# Arginine biosynthesis - Methanocaldococcus jannaschii
KEGG pathway mja00220
Organism: Methanocaldococcus jannaschii (Prokaryotes > Archaea > Methanobacteriota > Methanocaldococcus)
Projected from a reference pathway through KEGG orthologs, so not all of it need apply to this organism.
Class: Metabolism > Amino acid metabolism

## Ornithine biosynthesis, glutamate => ornithine (module M00028, complete in this genome)
1. L-Glutamate => N-Acetyl-L-glutamate. Acetyl-CoA + L-Glutamate <=> CoA + N-Acetyl-L-glutamate (R00259, EC 2.3.1.1). Catalysed by glutamate N-acetyltransferase / amino-acid N-acetyltransferase: MJ_0186.
2. N-Acetyl-L-glutamate => N-Acetyl-L-glutamate 5-phosphate. ATP + N-Acetyl-L-glutamate <=> ADP + N-Acetyl-L-glutamate 5-phosphate (R02649, EC 2.7.2.8). Catalysed by acetylglutamate kinase: MJ_0069.
3. N-Acetyl-L-glutamate 5-phosphate => N-Acetyl-L-glutamate 5-semialdehyde. N-Acetyl-L-glutamate 5-semialdehyde + Orthophosphate + NADP+ <=> N-Acetyl-L-glutamate 5-phosphate + NADPH + H+ (R03443, EC 1.2.1.38). Catalysed by N-acetyl-gamma-glutamyl-phosphate reductase: MJ_1096.
4. N-Acetyl-L-glutamate 5-semialdehyde => N-Acetylornithine. N-Acetylornithine + 2-Oxoglutarate <=> N-Acetyl-L-glutamate 5-semialdehyde + L-Glutamate (R02283, EC 2.6.1.11). Catalysed by acetylornithine/N-succinyldiaminopimelate aminotransferase: MJ_0721.
5. N-Acetylornithine => L-Ornithine. N-Acetylornithine + H2O <=> Acetate + L-Ornithine (R00669, EC 3.5.1.16). Catalysed by acetylornithine deacetylase: MJ_1497. Alternatively: N-Acetylornithine + L-Glutamate <=> L-Ornithine + N-Acetyl-L-glutamate (R02282, EC 2.3.1.35). Catalysed by glutamate N-acetyltransferase / amino-acid N-acetyltransferase: MJ_0186.

## Arginine biosynthesis, ornithine => arginine (module M00844, complete in this genome)
1. Carbamoyl phosphate + L-Ornithine => L-Citrulline. Carbamoyl phosphate + L-Ornithine <=> Orthophosphate + L-Citrulline (R01398, EC 2.1.3.3). Catalysed by ornithine carbamoyltransferase: MJ_0881.
2. L-Citrulline + L-Aspartate => N-(L-Arginino)succinate. ATP + L-Citrulline + L-Aspartate <=> AMP + Diphosphate + N-(L-Arginino)succinate (R01954, EC 6.3.4.5). Catalysed by argininosuccinate synthase: MJ_0429.
3. N-(L-Arginino)succinate => L-Arginine + Fumarate. N-(L-Arginino)succinate <=> Fumarate + L-Arginine (R01086, EC 4.3.2.1). Catalysed by argininosuccinate lyase: MJ_0791.

## Ornithine-ammonia cycle (module M00978, partly present)
1. Ammonia => L-Glutamine. ATP + L-Glutamate + Ammonia <=> ADP + Orthophosphate + L-Glutamine (R00253, EC 6.3.1.2). Catalysed by glutamine synthetase: MJ_1346.
2. L-Glutamine => Carbamoyl phosphate. 2 ATP + L-Glutamine + HCO3- + H2O <=> 2 ADP + Orthophosphate + L-Glutamate + Carbamoyl phosphate (R00575, EC 6.3.5.5). Catalysed by carbamoyl-phosphate synthase large subunit: MJ_1378, MJ_1381; carbamoyl-phosphate synthase small subunit: MJ_1019.
3. Carbamoyl phosphate => L-Citrulline. Reaction R01398 (MJ_0881), as in step 1 of module M00844.
4. L-Citrulline => N-(L-Arginino)succinate. Reaction R01954 (MJ_0429), as in step 2 of module M00844.
5. N-(L-Arginino)succinate => L-Arginine. Reaction R01086 (MJ_0791), as in step 3 of module M00844.
6. L-Arginine => CO2 + Ammonia. Reaction R13308. No gene is listed for this step.

## Further reactions
- N-Acetyl-L-citrulline => L-Citrulline. N-Acetyl-L-citrulline + H2O <=> Acetate + L-Citrulline (R09107, EC 3.5.1.16). Catalysed by acetylornithine deacetylase: MJ_1497.
- L-Glutamine => Ammonia. L-Glutamine + H2O <=> L-Glutamate + Ammonia (R00256, EC 3.5.1.2, 6.3.5.5). Catalysed by carbamoyl-phosphate synthase large subunit: MJ_1378, MJ_1381; carbamoyl-phosphate synthase small subunit: MJ_1019; phosphoribosylformylglycinamidine synthase subunit PurQ / glutaminase: MJ_1648.
- 2-Oxoglutarate => L-Glutamate. L-Aspartate + 2-Oxoglutarate <=> Oxaloacetate + L-Glutamate (R00355, EC 2.6.1.1). Catalysed by aspartate aminotransferase: MJ_0001.

## Compounds on the reference map, across all species
CO2; Ammonia; L-Glutamate; 2-Oxoglutarate; L-Aspartate; L-Arginine; L-Glutamine; L-Ornithine; Urea; Fumarate; Carbamoyl phosphate; L-Citrulline; N-Acetylornithine; N-Acetyl-L-glutamate; Urea-1-carboxylate; N-Acetyl-L-glutamate 5-semialdehyde; N-(L-Arginino)succinate; N-Acetyl-L-glutamate 5-phosphate; N-Acetyl-L-citrulline; LysW-L-glutamate; LysW-L-glutamyl 5-phosphate; LysW-L-glutamate 5-semialdehyde; LysW-L-ornithine

## Modules complete in this genome
- Ornithine biosynthesis, glutamate => ornithine (M00028)
- Arginine biosynthesis, ornithine => arginine (M00844)

## Related pathways
- Citrate cycle (TCA cycle); Pyrimidine metabolism; Alanine, aspartate and glutamate metabolism; Arginine and proline metabolism; D-Amino acid metabolism; Nitrogen metabolism
